Organism: Monoglobus pectinilyticus. Proteins placed by automatic annotation (unreviewed entries).

Sub-pathway: D-glyceraldehyde 3-phosphate and beta-D-fructose 6-phosphate from D-ribose 5-phosphate and D-xylulose 5-phosphate (non-oxidative stage)
Step 2 of 3: transaldolase (EC 2.2.1.2). Genes: tal (B9O19_01680, A0A2K9P3K9)
  D-sedoheptulose 7-phosphate + D-glyceraldehyde 3-phosphate = D-erythrose 4-phosphate + beta-D-fructose 6-phosphate [RHEA:17053]

Pathway: pentose phosphate pathway (carbohydrate degradation) in Monoglobus pectinilyticus.
